L-arginine biosynthesis in [Clostridium] saccharolyticum WM1

Class: Amino-acid biosynthesis. Proteins placed by automatic annotation (unreviewed entries).

Sub-pathway: N(2)-acetyl-L-ornithine from L-glutamate
Step 1 of 4: amino-acid N-acetyltransferase (EC 2.3.1.1); glutamate N-acetyltransferase (EC 2.3.1.35). Genes: argJ (Closa_3285, D9R963)
  L-glutamate + acetyl-CoA = N-acetyl-L-glutamate + CoA + H(+) [RHEA:24292]
  N(2)-acetyl-L-ornithine + L-glutamate = N-acetyl-L-glutamate + L-ornithine [RHEA:15349]
Step 2 of 4: acetylglutamate kinase (EC 2.7.2.8). Genes: argB (Closa_3284, D9R962)
  N-acetyl-L-glutamate + ATP = N-acetyl-L-glutamyl 5-phosphate + ADP [RHEA:14629]
Step 3 of 4: N-acetyl-gamma-glutamyl-phosphate reductase (EC 1.2.1.38). Genes: argC (Closa_3288, D9R966)
  N-acetyl-L-glutamate 5-semialdehyde + phosphate + NADP(+) = N-acetyl-L-glutamyl 5-phosphate + NADPH + H(+) [RHEA:21588]
Step 4 of 4: acetylornithine transaminase (EC 2.6.1.11). Genes: argD (Closa_3283, D9R961)
  N(2)-acetyl-L-ornithine + 2-oxoglutarate = N-acetyl-L-glutamate 5-semialdehyde + L-glutamate [RHEA:18049]

Sub-pathway: carbamoyl phosphate from bicarbonate
Step 1 of 1: carbamoyl-phosphate synthase (glutamine-hydrolyzing) (EC 6.3.5.5). Genes: carA (Closa_1281, D9R8D2)
  hydrogencarbonate + L-glutamine + 2 ATP + H2O = carbamoyl phosphate + L-glutamate + 2 ADP + phosphate + 2 H(+) [RHEA:18633]
  L-glutamine + H2O = L-glutamate + NH4(+) [RHEA:15889]
Step 1 of 1: carbamoyl-phosphate synthase (glutamine-hydrolyzing) (EC 6.3.5.5); carbamoyl-phosphate synthase (ammonia) (EC 6.3.4.16). Genes: carB (Closa_1282, D9R8D3)
  hydrogencarbonate + L-glutamine + 2 ATP + H2O = carbamoyl phosphate + L-glutamate + 2 ADP + phosphate + 2 H(+) [RHEA:18633]
  hydrogencarbonate + NH4(+) + 2 ATP = carbamoyl phosphate + 2 ADP + phosphate + 2 H(+) [RHEA:18029]

Sub-pathway: L-arginine from L-ornithine and carbamoyl phosphate
Step 2 of 3: argininosuccinate synthase (EC 6.3.4.5). Genes: argG (Closa_3289, D9R967)
  L-citrulline + L-aspartate + ATP = 2-(N(omega)-L-arginino)succinate + AMP + diphosphate + H(+) [RHEA:10932]
Step 3 of 3: argininosuccinate lyase (EC 4.3.2.1). Genes: argH (Closa_0820, D9R608)
  2-(N(omega)-L-arginino)succinate = fumarate + L-arginine [RHEA:24020]

Not placed at a step:
Other members. Genes: argR (Closa_3233, D9R8N3)
